# Mospd2
Organism: Rattus norvegicus (translated from human by orthology)
Identifier: A0A0G2K8D1

Regulation collected from pathway and interaction resources:
Binding partners, no direction known: Osbpl1a [ELM, HINT, IntAct; PMID 29858488, 33124732]; Stard3 [HINT, IntAct; PMID 33124732, 29858488]; Stard3nl [ELM, IntAct; PMID 24105263, 29858488]